# Galactose metabolism - Fusarium oxysporum
KEGG pathway fox00052
Organism: Fusarium oxysporum (Eukaryotes > Fungi > Ascomycetes > Sordariomycetes)
The steps and any description are KEGG's general ones. This genome's genes are matched to them by orthology.
Class: Metabolism > Carbohydrate metabolism

[Galactose degradation, Leloir pathway, galactose => alpha-D-glucose-1P (module M00632, complete in this genome)]
Step 1: D-Galactose <=> alpha-D-Galactose (R10619, EC 5.1.3.3). Catalysed by aldose 1-epimerase: FOXG_04532, FOXG_07768.
Step 2: alpha-D-Galactose => alpha-D-Galactose 1-phosphate. ATP + alpha-D-Galactose <=> ADP + alpha-D-Galactose 1-phosphate (R01092, EC 2.7.1.6). Catalysed by galactokinase: FOXG_11551.
Step 3: alpha-D-Galactose 1-phosphate + UDP-glucose <=> UDP-alpha-D-galactose + D-Glucose 1-phosphate. UDP-glucose + alpha-D-Galactose 1-phosphate <=> D-Glucose 1-phosphate + UDP-alpha-D-galactose (R00955, EC 2.7.7.12). Catalysed by UDPglucose--hexose-1-phosphate uridylyltransferase: FOXG_09214.
Step 4: UDP-alpha-D-galactose <=> UDP-glucose. UDP-glucose <=> UDP-alpha-D-galactose (R00291, EC 5.1.3.2). Catalysed by UDP-glucose 4-epimerase: FOXG_02480, FOXG_09188.

[Further reactions]
* UDP-alpha-D-galactose <=> UDP-alpha-D-galactofuranose (R00505, EC 5.4.99.9). Catalysed by UDP-galactopyranose mutase: FOXG_13703.
* D-Galactonate => 2-Dehydro-3-deoxy-D-galactonate. D-Galactonate <=> 2-Dehydro-3-deoxy-D-galactonate + H2O (R03033, EC 4.2.1.6). Catalysed by galactonate dehydratase: FOXG_11724, FOXG_17410.
* D-Tagatose 6-phosphate <=> D-Tagatose 1,6-bisphosphate. D-Tagatose 6-phosphate + ATP <=> D-Tagatose 1,6-bisphosphate + ADP (R03236, EC 2.7.1.11). Catalysed by 6-phosphofructokinase 1: FOXG_06150.
* D-Tagatose 6-phosphate <=> D-Tagatose 1,6-bisphosphate. CTP + D-Tagatose 6-phosphate <=> CDP + D-Tagatose 1,6-bisphosphate (R03237, EC 2.7.1.11). Catalysed by 6-phosphofructokinase 1: FOXG_06150.
* D-Tagatose 6-phosphate <=> D-Tagatose 1,6-bisphosphate. UTP + D-Tagatose 6-phosphate <=> UDP + D-Tagatose 1,6-bisphosphate (R03238, EC 2.7.1.11). Catalysed by 6-phosphofructokinase 1: FOXG_06150.
* D-Tagatose 6-phosphate <=> D-Tagatose 1,6-bisphosphate. ITP + D-Tagatose 6-phosphate <=> IDP + D-Tagatose 1,6-bisphosphate (R03239, EC 2.7.1.11). Catalysed by 6-phosphofructokinase 1: FOXG_06150.
* D-Galactose => D-Galactonate. D-Galactose + Oxygen + H2O <=> D-Galactonate + Hydrogen peroxide (R01098, EC 1.1.3.9). Catalysed by galactose oxidase: FOXG_01208, FOXG_08903, FOXG_09570, FOXG_09956.
* Lactose => alpha-D-Glucose + D-Galactose. Lactose + H2O <=> alpha-D-Glucose + D-Galactose (R01678, EC 3.2.1.23). Catalysed by beta-galactosidase: FOXG_02604, FOXG_09954.
* alpha-D-Glucose <=> alpha-D-Glucose 6-phosphate. ATP + alpha-D-Glucose <=> ADP + alpha-D-Glucose 6-phosphate (R01786, EC 2.7.1.1). Catalysed by hexokinase: FOXG_00556, FOXG_02600, FOXG_03031, FOXG_03194, FOXG_12010.
* Galactan => D-Galactose. Galactan + H2O <=> D-Galactose + Galactan (R01105, EC 3.2.1.23). Catalysed by beta-galactosidase: FOXG_02604, FOXG_09954.
* UDP-alpha-D-galactose => alpha-D-Galactosyl-(1->3)-1D-myo-inositol. UDP-alpha-D-galactose + myo-Inositol <=> UDP + alpha-D-Galactosyl-(1->3)-1D-myo-inositol (R01192, EC 2.4.1.123). Catalysed by inositol 3-alpha-galactosyltransferase: FOXG_09961.
* alpha-D-Galactosyl-(1->3)-1D-myo-inositol <=> D-Galactose + myo-Inositol. alpha-D-Galactosyl-(1->3)-1D-myo-inositol + H2O <=> myo-Inositol + D-Galactose (R01194, EC 3.2.1.22). Catalysed by alpha-galactosidase: FOXG_02677, FOXG_04398, FOXG_04597, FOXG_10939, FOXG_13239, FOXG_17608.
* Raffinose => Sucrose. Raffinose + H2O <=> D-Galactose + Sucrose (R01103, EC 3.2.1.22). Catalysed by alpha-galactosidase: FOXG_02677, FOXG_04398, FOXG_04597, FOXG_10939, FOXG_13239, FOXG_17608.
* Sucrose => D-Glucose + D-Fructose. Sucrose + H2O <=> D-Fructose + D-Glucose (R00801, EC 3.2.1.10, 3.2.1.20, 3.2.1.26). Catalysed by oligo-1,6-glucosidase: FOXG_04865, FOXG_07431, FOXG_08942, FOXG_11814, FOXG_14959, FOXG_17586; alpha-glucosidase: FOXG_02663, FOXG_09723, FOXG_16582; beta-fructofuranosidase: FOXG_03211, FOXG_03944, FOXG_04406, FOXG_09916, FOXG_17516, FOXG_17623.
* Raffinose => Melibiose. Raffinose + H2O <=> Melibiose + D-Fructose (R02410, EC 3.2.1.26). Catalysed by beta-fructofuranosidase: FOXG_03211, FOXG_03944, FOXG_04406, FOXG_09916, FOXG_17516, FOXG_17623.
* Melibiose => D-Galactose + D-Glucose. Melibiose + H2O <=> D-Galactose + D-Glucose (R01101, EC 3.2.1.22). Catalysed by alpha-galactosidase: FOXG_02677, FOXG_04398, FOXG_04597, FOXG_10939, FOXG_13239, FOXG_17608.
* Stachyose => D-Galactose + Raffinose. Stachyose + H2O <=> Raffinose + D-Galactose (R03634, EC 3.2.1.22). Catalysed by alpha-galactosidase: FOXG_02677, FOXG_04398, FOXG_04597, FOXG_10939, FOXG_13239, FOXG_17608.
* Stachyose => D-Gal alpha 1->6D-Gal alpha 1->6D-Glucose. Stachyose + H2O <=> D-Gal alpha 1->6D-Gal alpha 1->6D-Glucose + D-Fructose (R03635, EC 3.2.1.26). Catalysed by beta-fructofuranosidase: FOXG_03211, FOXG_03944, FOXG_04406, FOXG_09916, FOXG_17516, FOXG_17623.
* D-Gal alpha 1->6D-Gal alpha 1->6D-Glucose => Melibiose + D-Galactose. D-Gal alpha 1->6D-Gal alpha 1->6D-Glucose + H2O <=> D-Galactose + Melibiose (R05549, EC 3.2.1.22). Catalysed by alpha-galactosidase: FOXG_02677, FOXG_04398, FOXG_04597, FOXG_10939, FOXG_13239, FOXG_17608.
* D-Glucose 1-phosphate <=> UDP-glucose. UTP + D-Glucose 1-phosphate <=> Diphosphate + UDP-glucose (R00289, EC 2.7.7.9). Catalysed by UTP--glucose-1-phosphate uridylyltransferase: FOXG_00536.
* D-Glucose 1-phosphate <=> alpha-D-Glucose 6-phosphate (R00959, EC 5.4.2.2). Catalysed by phosphoglucomutase: FOXG_00670.
* 3-beta-D-Galactosyl-sn-glycerol <=> Glycerol + D-Galactose. 3-beta-D-Galactosyl-sn-glycerol + H2O <=> D-Galactose + Glycerol (R01104, EC 3.2.1.22). Catalysed by alpha-galactosidase: FOXG_02677, FOXG_04398, FOXG_04597, FOXG_10939, FOXG_13239, FOXG_17608.
* Epimelibiose <=> D-Mannose + D-Galactose. Epimelibiose + H2O <=> D-Mannose + D-Galactose (R01329, EC 3.2.1.22). Catalysed by alpha-galactosidase: FOXG_02677, FOXG_04398, FOXG_04597, FOXG_10939, FOXG_13239, FOXG_17608.
* Melibiitol <=> D-Sorbitol + D-Galactose. Melibiitol + H2O <=> D-Sorbitol + D-Galactose (R02926, EC 3.2.1.22). Catalysed by alpha-galactosidase: FOXG_02677, FOXG_04398, FOXG_04597, FOXG_10939, FOXG_13239, FOXG_17608.

[Modules complete in this genome]
* Galactose degradation, Leloir pathway, galactose => alpha-D-glucose-1P (M00632)
* UDP-Gal biosynthesis, Gal => UDP-Gal (M00554)
* UDP-Galf biosynthesis, UDP-Glc => UDP-Galf (M01004)
